AMP biosynthesis via de novo pathway in Ancylobacter tetraedralis

Class: Purine metabolism. Proteins placed by automatic annotation (unreviewed entries).

Sub-pathway: AMP from IMP
Step 1 of 2: adenylosuccinate synthase (EC 6.3.4.4). Genes: purA (FHS55_002963, A0A839ZC48)
  IMP + L-aspartate + GTP = N(6)-(1,2-dicarboxyethyl)-AMP + GDP + phosphate + 2 H(+) [RHEA:15753]
Step 2 of 2: adenylosuccinate lyase (EC 4.3.2.2). Genes: FHS55_002056 (A0A839Z9Q1)
  (2S)-2-[5-amino-1-(5-phospho-beta-D-ribosyl)imidazole-4-carboxamido]succinate = 5-amino-1-(5-phospho-beta-D-ribosyl)imidazole-4-carboxamide + fumarate [RHEA:23920]
  N(6)-(1,2-dicarboxyethyl)-AMP = fumarate + AMP [RHEA:16853]
